Organism: Setaria italica
Source: MapMan bin assignment (PLAZA 5.0)

Genes assigned to this bin (2):
- Seita.9G407800
- Seita.2G428300

MapMan bin: Protein biosynthesis > ribosome biogenesis > large ribosomal subunit (LSU) > LSU processome > 60S ribosomal subunit cytoplasmic maturation > maturation factor (NSA2)
Identifier: 17.1.2.2.3.3
Parent bin: Protein biosynthesis > ribosome biogenesis > large ribosomal subunit (LSU) > LSU processome > 60S ribosomal subunit cytoplasmic maturation
